Haecon_GEMv07 (haecon-GEM): Glycerophospholipid metabolism
Organism: Haemonchus contortus
82 reactions and 47 genes.

reaction | equation | compartment | EC | gene rule | PMID
sn-Glycerol-3-phosphate:NAD+ 2-oxidoreductase | DHAP + H+ + NADH → NAD+ + sn-glycerol-3-phosphate | cytosol | - | V3C99_001494 or V3C99_001557 | 16460752, 17045662, 7772607
Phosphatidyl-CMP: Glycerophosphate Phosphatidyltransferase | sn-glycerol-3-phosphate + CDP-diacylglycerol-CL pool → CMP + H+ + PGP-CL pool | cytosol | - | V3C99_014631 | 10799718
Phosphatidylglycerol Phosphate Phosphatase (Homo Sapiens) | H2O + PGP-CL pool → Pi + PG-CL pool | cytosol | - | V3C99_010555 | 10799718
Cardiolipin Synthase (Homo Sapiens) | PG-CL pool + CDP-diacylglycerol-CL pool → CL pool + CMP + H+ | cytosol | - | V3C99_015308 | 10799718
sn-Glycerol-3-phosphate:NAD+ 2-oxidoreductase | DHAP + H+ + NADH → NAD+ + sn-glycerol-3-phosphate | peroxisome | - | V3C99_001494 or V3C99_001557 | 17045662, 7772607
acyl-CoA:sn-glycerol-3-phosphate 1-O-acyltransferase | sn-glycerol-3-phosphate + acyl-CoA pool → CoA + 1-acylglycerol-3P pool | mitochondria | - | V3C99_015203 or V3C99_017416 | 12573444, 17170135, 17389595
acyl-CoA:1-acyl-sn-glycerol-3-phosphate 2-O-acyltransferase | 1-acylglycerol-3P pool + acyl-CoA pool → CoA + phosphatidate-CL pool | mitochondria | - | V3C99_003853 or V3C99_015392 or V3C99_017043 or V3C99_018559 | 16620771
MAR00581 | CTP + H+ + phosphatidate-CL pool → CDP-diacylglycerol-CL pool + PPi | mitochondria | - | V3C99_009634 | 1330695, 9115637
MAR00582 | CDP-diacylglycerol-CL pool + sn-glycerol-3-phosphate → CMP + H+ + PGP-CL pool | mitochondria | - | V3C99_014631 | 10799718, 12531542, 566612
MAR00584 | H2O + PGP-CL pool → PG-CL pool + Pi | mitochondria | - | - | 10799718, 12531542, 566612
CDP-diacylglycerol:phosphatidylglycerol 3-phosphatidyltransferase | CDP-diacylglycerol-CL pool + PG-CL pool → CL pool + CMP + H+ | mitochondria | - | V3C99_015308 | 10799718, 12531542, 1550861, 566612, 7833797
acyl-CoA:1-acyl-sn-glycerol-3-phosphate 2-O-acyltransferase | 1-acylglycerol-3P pool + acyl-CoA pool → CoA + phosphatidate-LD-PC pool | cytosol | - | V3C99_003853 or V3C99_015392 or V3C99_017043 or V3C99_018559 | 16620771
1,2-diacyl-sn-glycerol 3-phosphate phosphohydrolase | H2O + phosphatidate-LD-PC pool → 1,2-diacylglycerol-LD-PC pool + Pi | cytosol | - | V3C99_010606 or V3C99_012321 or V3C99_014798 | 8403799, 9370313
MAR00625 | 1,2-diacylglycerol-LD-PC pool + CDP-choline → CMP + H+ + PC-LD pool | cytosol | - | V3C99_015411 or V3C99_017086 | 3029085, 6295501
MAR00623 | PC-LD pool + serine → choline + PS-LD pool | cytosol | - | V3C99_008106 | 10718344, 10600531
Acetyl-CoA:choline O-acetyltransferase | acetyl-CoA + choline → acetylcholine + CoA | cytosol | - | V3C99_009416 | -
Acetylcholine aectylhydrolase | acetylcholine + H2O → acetate + choline + H+ | cytosol | - | V3C99_018200 or V3C99_018206 | -
Phsophatidyl-L-serine carboxy-lyase | H+ + PS-LD pool → CO2 + PE-LD pool | cytosol | - | V3C99_001984 | -
phosphatidylethanolamine phosphatidohydrolase | H2O + PE-LD pool → ethanolamine + H+ + phosphatidate-LD-PE pool | cytosol | - | V3C99_011596 | 1869526
ethanolamine ammonia-lyase (acetaldehyde-forming) | ethanolamine → acetaldehyde + H+ + NH3 | cytosol | - | - | -
1,2-diacyl-sn-glycerol 3-phosphate phosphohydrolase | H2O + phosphatidate-LD-PE pool → 1,2-diacylglycerol-LD-PE pool + Pi | cytosol | - | V3C99_010606 or V3C99_012321 or V3C99_014798 | 8403799, 9370313
CDPethanolamine:1,2-diacylglycerol ethanolaminephosphotransferase | 1,2-diacylglycerol-LD-PE pool + CDP-ethanolamine → CMP + H+ + PE-LD pool | cytosol | - | V3C99_003914 or V3C99_017086 | 17132865
phosphatidylethanolamine 2-acylhydrolase | H2O + PE-LD pool → 1-acyl-PE pool + H+ + fatty acid pool | cytosol | - | V3C99_002843 or V3C99_013268 or V3C99_013269 or V3C99_017598 or V3C99_018498 | -
Acyl-CoA:1-acyl-sn-glycero-3-phosphoethanolamine O-acyltransferase | 1-acyl-PE pool + acyl-CoA pool → CoA + PE-LD pool | cytosol | - | V3C99_007516 | -
1-Acyl-sn-glycero-3-phosphoethanolamine aldehydohydrolase | 1-acyl-PE pool + H2O → H+ + sn-glycerol-3-PE + fatty acid pool | cytosol | - | V3C99_001011 or V3C99_002843 or V3C99_006122 or V3C99_006487 or V3C99_009915 or V3C99_015056 or V3C99_017598 | -
sn-Glycero-3-phosphoethanolamine glycerophosphohydrolase | H2O + sn-glycerol-3-PE → ethanolamine + H+ + sn-glycerol-3-phosphate | cytosol | - | V3C99_011000 | -
MAR07597 | alkyl-glycerone-3-phosphate + 2 H+ + NADPH + fatty acid pool → 2-acyl-1-alkyl-sn-glycero-3-phosphate + H2O + NADP+ | cytosol | - | - | -
MAR00660 | H2O + PS-LD pool → H+ + phosphatidate-LD-PS pool + serine | cytosol | - | V3C99_011596 | 11182251
1,2-diacyl-sn-glycerol 3-phosphate phosphohydrolase | H2O + phosphatidate-LD-PS pool → 1,2-diacylglycerol-LD-PS pool + Pi | cytosol | - | V3C99_010606 or V3C99_012321 or V3C99_014798 | 8403799, 9370313
CDPethanolamine:1,2-diacylglycerol ethanolaminephosphotransferase | 1,2-diacylglycerol-LD-PS pool + CDP-ethanolamine → CMP + H+ + PE-PS-LD pool | cytosol | - | V3C99_003914 or V3C99_017086 | 17132865
Phsophatidyl-L-serine carboxy-lyase | CO2 + PE-PS-LD pool → H+ + PS-LD pool | cytosol | - | V3C99_001984 | 15052332, 6859873, 9211308
phosphatidylcholine phosphatidohydrolase | H2O + PC-LD pool → choline + H+ + phosphatidate-LD-PC pool | cytosol | - | V3C99_011596 | 10425394, 10818442, 1869526
phosphatidylcholine 2-acylhydrolase | H2O + PC-LD pool → 2-lysolecithin pool + H+ + fatty acid pool | cytosol | - | V3C99_002843 or V3C99_013268 or V3C99_013269 or V3C99_017598 or V3C99_018498 | 11275266, 14744027, 7356635
Acyl-CoA:1-acyl-sn-glycero-3-phosphocholine O-acyltransferase | 2-lysolecithin pool + acyl-CoA pool → CoA + PC-LD pool | cytosol | - | V3C99_007516 | -
Phosphatidylcholine:sterol O-acyltransferase | cholesterol + PC-LD pool → 2-lysolecithin pool + cholesterol-ester pool | cytosol | - | V3C99_006487 | 4335615, 4340992, 9829992
1-Acyl-sn-glycero-3-phosphocholine acylhydrolase | 2-lysolecithin pool + H2O → H+ + sn-glycerol-3-PC + fatty acid pool | cytosol | - | V3C99_001011 or V3C99_002843 or V3C99_006122 or V3C99_006487 or V3C99_009915 or V3C99_015056 or V3C99_017598 | -
sn-Glycero-3-phosphocholine glycerophosphohydrolase | H2O + sn-glycerol-3-PC → choline + H+ + sn-glycerol-3-phosphate | cytosol | - | V3C99_011000 | -
sn-Glycero-3-phosphocholine cholinephosphohydrolase | H2O + sn-glycerol-3-PC → glycerol + H+ + phosphocholine | cytosol | - | V3C99_017451 | -
CTP:choline-phosphate cytidylyltransferase | CTP + H+ + phosphocholine → CDP-choline + PPi | cytosol | - | V3C99_005448 | 10480912, 2557076, 8385107, 9593753
MAR00468 | 1,2-diacylglycerol-bile-PC pool + CDP-choline → bile-PC pool + CMP + H+ | cytosol | - | V3C99_015411 or V3C99_017086 | 3029085, 6295501
Glycerophosphocholine Phosphodiesterase | H2O + sn-glycerol-3-PC → choline + H+ + Glycerol 2-Phosphate | cytosol | - | V3C99_011000 | 182119, 3829393
acyl-CoA:1-acyl-sn-glycerol-3-phosphate 2-O-acyltransferase | 1-acylglycerol-3P pool + acyl-CoA pool → CoA + phosphatidate-LD-PE pool | cytosol | - | V3C99_003853 or V3C99_015392 or V3C99_017043 or V3C99_018559 | 16620771
acyl-CoA:1-acyl-sn-glycerol-3-phosphate 2-O-acyltransferase | 1-acylglycerol-3P pool + acyl-CoA pool → CoA + phosphatidate-LD-PS pool | cytosol | - | V3C99_003853 or V3C99_015392 or V3C99_017043 or V3C99_018559 | 16620771
acyl-CoA:1-acyl-sn-glycerol-3-phosphate 2-O-acyltransferase | 1-acylglycerol-3P pool + acyl-CoA pool → CoA + phosphatidate-LD-PI pool | cytosol | - | V3C99_003853 or V3C99_015392 or V3C99_017043 or V3C99_018559 | 16620771
1,2-diacyl-sn-glycerol 3-phosphate phosphohydrolase | H2O + phosphatidate-LD-PI pool → 1,2-diacylglycerol-LD-PI pool + Pi | cytosol | - | V3C99_010606 or V3C99_012321 or V3C99_014798 | 8403799, 9370313
Phosphatidate Cytidylyltransferase | CTP + H+ + phosphatidate-LD-PI pool → CDP-diacylglycerol-LD-PI pool + PPi | cytosol | - | V3C99_009634 | 1330695, 9370329
CDP-diacylglycerol:myo-inositol 3-phosphatidyltransferase | CDP-diacylglycerol-LD-PI pool + inositol → CMP + H+ + PI pool | cytosol | - | V3C99_011227 | 9370331
acyl-CoA:1-acyl-sn-glycerol-3-phosphate 2-O-acyltransferase | 1-acylglycerol-3P pool + acyl-CoA pool → CoA + phosphatidate-LD-SM pool | cytosol | - | V3C99_003853 or V3C99_015392 or V3C99_017043 or V3C99_018559 | 16620771
1,2-diacyl-sn-glycerol 3-phosphate phosphohydrolase | H2O + phosphatidate-LD-SM pool → 1,2-diacylglycerol-LD-SM pool + Pi | cytosol | - | V3C99_010606 or V3C99_012321 or V3C99_014798 | 8403799, 9370313
acyl-CoA:1-acyl-sn-glycerol-3-phosphate 2-O-acyltransferase | 1-acylglycerol-3P-bile-PC pool + acyl-CoA-bile-PC pool → CoA + phosphatidate-bile-PC pool | cytosol | - | V3C99_003853 or V3C99_015392 or V3C99_017043 or V3C99_018559 | 16620771
1,2-diacyl-sn-glycerol 3-phosphate phosphohydrolase | H2O + phosphatidate-bile-PC pool → 1,2-diacylglycerol-bile-PC pool + Pi | cytosol | - | V3C99_010606 or V3C99_012321 or V3C99_014798 | 15258914, 17463059
CDP-diacylglycerol:myo-inositol 3-phosphatidyltransferase | CDP-diacylglycerol-LD-PI pool + inositol → CMP + H+ + PI pool | endoplasmic reticulum | - | V3C99_011227 | 9370331
CTP:ethanolamine-phosphate cytidylyltransferase | CTP + ethanolamine-phosphate + H+ → CDP-ethanolamine + PPi | cytosol | - | V3C99_017156 | 8385107
S-Adenosyl-L-methionine:ethanolamine-phosphate N-methyltransferase | ethanolamine-phosphate + SAM → H+ + N-methylethanolamine-phosphate + SAH | cytosol | - | V3C99_012602 | 2403362
S-Adenosyl-L-methionine:methylethanolamine phosphate N-methyltransferase | N-methylethanolamine-phosphate + SAM → 2 H+ + phosphodimethylethanolamine + SAH | cytosol | - | V3C99_012602 | 2403362
S-Adenosyl-L-methionine:phosphodimethylethanolamine N-methyltransferase | phosphodimethylethanolamine + SAM → phosphocholine + SAH | cytosol | - | V3C99_012602 | 2403362
MAR07591 | NADP+ + 1-acylglycerol-3P pool ⇌ acylglycerone-phosphate + H+ + NADPH | cytosol | - | V3C99_000626 | 7669785
1-Acyl-glycerone-3-phosphate:long-chain-alcohol O-3-phospho-2-oxopropanyltransferase | acylglycerone-phosphate + Hydroxy Alkyl Chain → alkyl-glycerone-3-phosphate + H+ + fatty acid pool | peroxisome | - | V3C99_000194 | -
plasmanylethanolamine,ferrocytochrome b5:oxygen oxidoreductase (plasmenylethanolamine-forming) | 1-alkyl-2-acylglycerophosphoethanolamine + H+ + NADPH + O2 → 2 H2O + NADP+ + O-1-alk-1-enyl-2-acyl-sn-glycero-3-phosphoethanolamine | cytosol | - | - | -
1-Alkyl-2-acetyl-sn-glycero-3-phosphocholine acetohydrolase | 2-acetyl-1-alkyl-sn-glycero-3-phosphocholine + H2O → 1-organyl-2-lyso-sn-glycero-3-phosphocholine + acetate + H+ | cytosol | - | V3C99_002224 or V3C99_015056 or V3C99_015300 | -
1-Alkyl-2-acetyl-sn-glycero-3-phosphocholine acetohydrolase | 2-acetyl-1-alkyl-sn-glycero-3-phosphocholine + H2O → 1-organyl-2-lyso-sn-glycero-3-phosphocholine + acetate + H+ | extracellular | - | V3C99_015300 | -
ATP:glycerone phosphotransferase | ATP + glycerone → ADP + DHAP + H+ | extracellular | - | V3C99_015149 | -
Acetyl-CoA:choline O-acetyltransferase | acetylcholine + CoA ⇌ acetyl-CoA + choline | nucleus | - | V3C99_009416 | -
Acetylcholine aectylhydrolase | acetylcholine + H2O → acetate + choline + H+ | extracellular | - | V3C99_018200 or V3C99_018206 | -
1-Alkyl-2-acetyl-sn-glycero-3-phosphocholine acetohydrolase | 2-acetyl-1-alkyl-sn-glycero-3-phosphocholine + H2O → 1-alkyl-2-lysoglycerol-3-phosphocholine + acetate + H+ | cytosol | - | V3C99_002224 or V3C99_015056 or V3C99_015300 | -
MAR03824 | 1-alkyl-2-lysoglycerol-3-phosphocholine + H2O → choline + H+ + 1-Alkyl-Sn-Glycerol 3-Phosphate | cytosol | - | - | -
MAR03382 | acetyl-CoA + 1-Alkyl-Sn-Glycerol 3-Phosphate ⇌ CoA + 1-Alkyl-2-Acetyl-Sn-Glycerol 3-Phosphate | cytosol | - | - | -
Alkylacetylglycerophosphatase | H2O + 1-Alkyl-2-Acetyl-Sn-Glycerol 3-Phosphate ⇌ 1-alkyl-2-acetyl-sn-glycerol + Pi | cytosol | - | - | 8786821
1-Alkyl-2-acetyl-sn-glycero-3-phosphocholine acetohydrolase | 2-acetyl-1-alkyl-sn-glycero-3-phosphocholine + H2O → 1-alkyl-2-lysoglycerol-3-phosphocholine + acetate + H+ | extracellular | - | V3C99_015300 | -
MAR08522 | 1-radyl-2-acyl-sn-glycero-3-phosphocholine + H2O → 1-alkyl-2-lysoglycerol-3-phosphocholine + H+ + fatty acid pool | cytosol | - | - | -
phosphatidylcholine phosphatidohydrolase | H2O + PC-LD pool → choline + H+ + phosphatidate-LD-PC pool | Golgi apparatus | - | V3C99_011596 | -
phosphatidylcholine phosphatidohydrolase | H2O + PC-LD pool → choline + H+ + phosphatidate-LD-PC pool | endoplasmic reticulum | - | V3C99_011596 | -
Phosphatidate Cytidylyltransferase | CTP + H+ + phosphatidate-LD-PI pool → PPi + CDP-diacylglycerol-LD-PI pool | mitochondria | - | V3C99_009634 | -
Diacylglycerol Phosphate Kinase (Homo Sapiens) | 1,2-diacylglycerol-LD-TAG pool + ATP ⇌ ADP + H+ + phosphatidate-LD-TAG pool | nucleus | - | V3C99_011050 | -
Choline Phosphatase | H2O + PC-LD pool → choline + H+ + phosphatidate-LD-PC pool | mitochondria | - | V3C99_011596 | 11481335, 8530346
Phosphatidylserine Decarboxylase | H+ + PS-LD pool → CO2 + PE-LD pool | mitochondria | - | V3C99_001984 | 15052331, 9370338
Alcohol Dehydrogenase (NADP+) | H+ + NADPH + 1-Acylglycerone 3-Phosphate → NADP+ + Lysophosphatidic Acid | cytosol | - | V3C99_000626 | 7669785
Alcohol Dehydrogenase (NADP+) | alkyl-glycerone-3-phosphate + H+ + NADPH → NADP+ + 1-Alkyl-Sn-Glycerol 3-Phosphate | cytosol | - | V3C99_000626 | 3615425
Phospholipase D | H2O + PS-LD pool → H+ + serine + phosphatidate-LD-PS pool | Golgi apparatus | - | V3C99_011596 | 11182251
Phospholipase D | H2O + PS-LD pool → H+ + serine + phosphatidate-LD-PS pool | endoplasmic reticulum | - | V3C99_011596 | 11182251
Secretion of VLDL | Very Low Density Lipoprotein [cytosol] → Very Low Density Lipoprotein [extracellular] | several | - | - | 12624568
Secretion of Chylomicron | Chylomicron Lipoprotein [cytosol] → Chylomicron Lipoprotein [extracellular] | several | - | - | 12624568